Pentose phosphate pathway in Leptodesmis sichuanensis A121

Genome GCF_021379005.1 (Cyanobacteriota); 7 of 8 orthologous groups present.

- Zwf, Glucose-6-phosphate dehydrogenase (COG0364; EC 1.1.1.49): KIK02_RS18830 (WP_233744094.1, 509 aa)
- Pgl, 6-phosphogluconolactonase (COG0363; EC 3.1.1.31): KIK02_RS23865 (WP_233744993.1, 240 aa)
- Gnd, 6-phosphogluconate dehydrogenase (COG0362; EC 1.1.1.44): KIK02_RS08480 (WP_233748168.1, 481 aa)
- Rpe, Ribulose-5-phosphate 3-epimerase (COG0036; EC 5.1.3.1): KIK02_RS09500 (WP_233748356.1, 233 aa)
- RpiA, Ribose 5-phosphate isomerase A (COG0120; EC 5.3.1.6): KIK02_RS22455 (WP_233744734.1, 239 aa)
- TktA, Transketolase (COG0021; EC 2.2.1.1): KIK02_RS09775 (WP_233748400.1, 637 aa), KIK02_RS24135 (WP_233745046.1, 670 aa)
- TalB, Transaldolase (COG0176; EC 2.2.1.2): KIK02_RS00510 (WP_233745349.1, 391 aa), KIK02_RS18825 (WP_233744093.1, 383 aa)
Not found in this genome: RpiB (COG0698)
